Organism: Exiguobacterium chiriqhucha RW-2. Proteins placed by automatic annotation (unreviewed entries).

Other members. Genes: efp (M467_07250, U1N388)

Pathway: polypeptide chain elongation (protein biosynthesis) in Exiguobacterium chiriqhucha RW-2.
